Lipoprotein biosynthesis (signal peptide cleavage) in Youngiibacter fragilis 232.1

Class: Protein modification. Proteins placed by automatic annotation (unreviewed entries).

Other members. Genes: lspA (T472_0203600, V7I9P3)
